# Integrated stress response (ISR) signaling pathway - Rhodovulum sulfidophilum
KEGG pathway rsu04156
Organism: Rhodovulum sulfidophilum (Prokaryotes > Bacteria > Alphaproteobacteria > Rhodovulum)
The steps and any description are KEGG's general ones. This genome's genes are matched to them by orthology.
Class: Cellular Processes > Cell growth and death

## Genes
* NHU_00949: tRNA-Met [K14230]
* NHU_02233: tRNA-Met [K14230]
* NHU_03306: tRNA-Met [K14230]
* NHU_03685: tRNA-Met [K14230]
* NHU_04212: tRNA-Met [K14230]
* NHU_03995: chaperone protein DnaK [K04043]
* NHU_00306: chaperonin GroL [K04077; EC 5.6.1.7]
* chaC (NHU_00401): cation transport protein [K07232; EC 4.3.2.7]
